A KEGG organism pathway
Organism: Anopheles moucheti (Eukaryotes > Animals > Insects > Diptera)
Genes are placed on KEGG's reference pathway by orthology. The organism may not use every step.
Only part of this genome's gene assignments is listed here.

Interactions and regulation (reference wiring, genes placed by orthology)
- Key: -> activation, -| inhibition, => induced expression, =| repressed expression, --- binding, -+- dissociation, ..> indirect effect, -/- lost interaction, ... state change.
- 128304472 [CUBN] --- Amnionless
- Cyanocobalamin/Methylcobalamin/Cobamide coenzyme --- 128304472 [CUBN]

Genes
- 128304981: multidrug resistance-associated protein 1-like [K05665; EC 7.6.2.3]
- 128304982: multidrug resistance-associated protein 1-like [K05665; EC 7.6.2.3]
- 128304983: multidrug resistance-associated protein 1-like [K05665; EC 7.6.2.3]
- 128304984: multidrug resistance-associated protein 1-like [K05665; EC 7.6.2.3]
- MRP (128305108): multidrug resistance-associated protein 1 isoform X1 [K05665; EC 7.6.2.3]
- dsb (128303310): lysosome membrane protein 2 [K13885]
- 128303502: pancreatic triacylglycerol lipase-like [K14073; EC 3.1.1.3]
- 128310644: solute carrier family 23 (nucleobase transporter), member 1 [K14611]
- 128304107: proton-coupled folate transporter-like [K14613]
- 128304472: cubilin homolog [K14616]
- 128307194: riboflavin transporter 2 [K14620]
- Amnionless (128307203): protein amnionless [K18259]

The pathway described above: Vitamin digestion and absorption - Anopheles moucheti
KEGG pathway amou04977
Class: Organismal Systems > Digestive system
